Pyruvate metabolism in Bacillus thermoamylovorans 1A1
Subsystem of AGORA2 Bacillus thermoamylovorans 1A1, a genome-scale metabolic model of Bacillus thermoamylovorans 1A1, version 2.01. It holds 20 reactions and 34 genes.

1. aldehyde dehydrogenase (aminoacetaldehyde, nad[c]) (AACGLYDH), EC 1.2.1.3
   Aminoacetaldehyde + H2O + NAD+ ⇌ Glycine + 2 H+ + NADH  (cytosol)
   Genes: g.239847.CDS.1864 or g.239847.CDS.1149 or g.239847.CDS.1178 or g.239847.CDS.845 or g.239847.CDS.883 or g.239847.CDS.654
   MetaNetX MNXR27865

2. acetoin dehydrogenase (ACTD), EC 1.1.1.5
   (R)-Acetoin + NAD+ → Diacetyl + H+ + NADH  (cytosol)
   Genes: g.239847.CDS.3445
   MetaNetX MNXR15024

3. 2-Oxogluterate synthase (AKGS), EC 1.2.4.2, 1.8.1.4, 2.3.1.61
   CO2 + NADH + Succinyl-CoA → 2-Oxoglutarate + CoA + NAD+  (cytosol)
   Genes: g.239847.CDS.3134 or g.239847.CDS.3001
   MetaNetX MNXR595

4. alcohol dehydrogenase (glycerol) (ALCD19), EC 1.1.1.1
   D-Glyceraldehyde + H+ + NADH ⇌ Glycerol + NAD+  (cytosol)
   Genes: g.239847.CDS.3491 or g.239847.CDS.2282 or g.239847.CDS.1223 or g.239847.CDS.1734 or g.239847.CDS.1744 or g.239847.CDS.2917 or g.239847.CDS.2602
   MetaNetX MNXR68334

5. alcohol dehydrogenase (butanol) (ALCD4), EC 1.1.1.-
   butanol + NAD+ ⇌ Butanal + H+ + NADH  (cytosol)
   Genes: unknown gene and g.239847.CDS.2410
   MetaNetX MNXR15352

6. Dihydroxyacetone phosphotransferase (DHAPT), EC 2.7.1.121
   glycerone + Phosphoenolpyruvate → Dihydroxyacetone phosphate + Pyruvate  (cytosol)
   Genes: g.239847.CDS.889 or g.239847.CDS.889 or g.239847.CDS.77 or g.239847.CDS.281
   MetaNetX MNXR1539

7. Methylglyoxal Synthase (MGSA), EC 4.2.3.3
   Dihydroxyacetone phosphate → methylglyoxal + phosphate  (cytosol)
   Genes: g.239847.CDS.2732
   Rhea 17940; KEGG R01016; MetaNetX MNXR101551

8. pyruvate formate lyase (PFL), EC 2.3.1.54
   CoA + Pyruvate → Acetyl-CoA + Formate  (cytosol)
   Genes: g.239847.CDS.277 or g.239847.CDS.422
   MetaNetX MNXR4175

9. acetaldehyde dehydrogenase (acetylating) (ACALD), EC 1.2.1.10
   Acetaldehyde + CoA + NAD+ ⇌ Acetyl-CoA + H+ + NADH  (cytosol)
   Genes: g.239847.CDS.2602
   MetaNetX MNXR353

10. Acetyl-CoA:carbon-dioxide ligase (ADP-forming) (ACCOACL), EC 6.4.1.2
   Acetyl-CoA + Carboxybiotin-carboxyl-carrier protein → Holocarboxylase (biotin covalent bound to Lys residue of apoC) + Malonyl-CoA  (cytosol)
   Genes: (g.239847.CDS.2985 or g.239847.CDS.2433) and (g.239847.CDS.2361 or g.239847.CDS.2985)
   MetaNetX MNXR48676

11. phosphotransacetylase (PTAr), EC 2.3.1.8
   Acetyl-CoA + phosphate ⇌ Acetyl phosphate + CoA  (cytosol)
   Genes: g.239847.CDS.3106
   MetaNetX MNXR4502

12. acetate kinase (ACKr), EC 2.7.2.1
   Acetate + ATP ⇌ Acetyl phosphate + ADP  (cytosol)
   Genes: g.239847.CDS.2599
   MetaNetX MNXR390

13. acylphosphatase (2) (ACYP_2), EC 3.6.1.7
   Acetyl phosphate + H2O → Acetate + H+ + phosphate  (cytosol)
   Genes: g.239847.CDS.3028
   MetaNetX MNXR461

14. Lactaldehyde Dehydrogenase (LCADi), EC 1.2.1.22
   H2O + (S)-lactaldehyde + NAD+ → 2 H+ + L-lactate + NADH  (cytosol)
   Genes: g.239847.CDS.2249
   Rhea 14280; KEGG R01446; MetaNetX MNXR101018

15. S lactate acetaldehyde lyase formate forming (LACL)
   L-lactate → Acetaldehyde + Formate  (cytosol)
   Genes: g.239847.CDS.2621

16. L-Lactate dehydrogenase, irreversible (L_LACD)
   2 Ferricytochrome c + L-lactate → 2 Ferrocytochrome C + 2 H+ + Pyruvate  (cytosol)
   Genes: g.239847.CDS.2506

17. L-Lactate dehydrogenase (ubiquinone) (L_LACD2), EC 1.1.2.3
   L-lactate + Ubiquinone-8 → Pyruvate + Ubiquinol-8  (cytosol)
   Genes: g.239847.CDS.2506
   MetaNetX MNXR55668

18. L-Lactate dehydrogenase (menaquinone) (L_LACD3), EC 1.1.2.3
   L-lactate + Menaquinone 8 → Menaquinol 8 + Pyruvate  (cytosol)
   Genes: g.239847.CDS.2506
   MetaNetX MNXR69304

19. Lactaldehyde reductase (glycolaldehyde) (LCAR2)
   glycolaldehyde + H+ + NADH ⇌ 1,2-Ethanediol + NAD+  (cytosol)
   Genes: g.239847.CDS.2875
   MetaNetX MNXR14888

20. Malic Enzyme (NADP) (ME2), EC 1.1.1.40
   L-malate + NADP+ → CO2 + NADPH + Pyruvate  (cytosol)
   Genes: g.239847.CDS.2969
   Rhea 18256; KEGG R00216; MetaNetX MNXR101443